# Carotenoid biosynthesis - Polynucleobacter asymbioticus
KEGG pathway pnu00906
Organism: Polynucleobacter asymbioticus (Prokaryotes > Bacteria > Betaproteobacteria > Polynucleobacter)
Derived from the reference map by orthology, which does not show that the pathway is active here.
Class: Metabolism > Metabolism of terpenoids and polyketides

[Reactions]
- trans,trans-Farnesyl diphosphate => Presqualene diphosphate. 2 trans,trans-Farnesyl diphosphate <=> Diphosphate + Presqualene diphosphate (R00702, EC 2.5.1.96). Catalysed by 4,4'-diapophytoene synthase: Pnuc_0189.
- Presqualene diphosphate => 4,4'-Diapophytoene. Presqualene diphosphate <=> 4,4'-Diapophytoene + Diphosphate (R09793, EC 2.5.1.96). Catalysed by 4,4'-diapophytoene synthase: Pnuc_0189.
